Pathway: mTOR signaling pathway - Macaca thibetana thibetana (Pere David's macaque)
KEGG pathway mthb04150
Organism: Macaca thibetana thibetana (Pere David's macaque) (Eukaryotes > Animals > Mammals > Primates)
Genes are placed on KEGG's reference pathway by orthology. The organism may not use every step.
Class: Environmental Information Processing > Signal transduction

The mammalian (mechanistic) target of rapamycin (mTOR) is a highly conserved serine/threonine protein kinase, which exists in two complexes termed mTOR complex 1 (mTORC1) and 2 (mTORC2). mTORC1 contains mTOR, Raptor, PRAS40, Deptor, mLST8, Tel2 and Tti1. mTORC1 is activated by the presence of growth factors, amino acids, energy status, stress and oxygen levels to regulate several biological processes, including lipid metabolism, autophagy, protein synthesis and ribosome biogenesis. On the other hand, mTORC2, which consists of mTOR, mSin1, Rictor, Protor, Deptor, mLST8, Tel2 and Tti1, responds to growth factors and controls cytoskeletal organization, metabolism and survival.

[Interactions and regulation (reference wiring, genes placed by orthology)]
- Key: -> activation, -| inhibition, => induced expression, =| repressed expression, --- binding, -+- dissociation, ..> indirect effect, -/- lost interaction, ... state change.
- L-Leucine -| SESN2
- SESN2 -| MIOS group (MIOS, SEH1L, WDR24, WDR59, SEC13)
- MIOS group -| DEPDC5/NPRL2/NPRL3
- DEPDC5/NPRL2/NPRL3 -| RRAGA/RRAGB
- RRAGA/RRAGB --- RRAGD/RRAGC
- L-Arginine -| CASTOR1
- CASTOR1 -| MIOS group
- CASTOR1 --- CASTOR2
- SLC7A5 --- SLC3A2
- AMP -> PRKAA2/PRKAA1
- PRKAA2/PRKAA1 -> the complex of TSC1/TSC2 + TBC1D7 (phosphorylation)
- PRKAA2/PRKAA1 -| MTOR (phosphorylation)
- the complex of TSC1/TSC2 + TBC1D7 -| RHEB
- RHEB -> MTOR
- MTOR --- MLST8; TELO2; RPTOR; TTI1
- MTOR -> CLIP1; GRB10; LPIN1/LPIN2/LPIN3; RPS6KB1/126935360 [RPS6KB] (phosphorylation)
- MTOR -| ULK1/ULK2; EIF4EBP1 (phosphorylation)
- TELO2 --- TTI1
- EIF4EBP1 -| EIF4E2 group (EIF4E2, EIF4E, EIF4E1B, 126947183 [EIF4E])
- RPS6KB1/126935360 [RPS6KB] -> EIF4B/126941758 [EIF4B]; 126937697 [RP-S6e]/126941928 [RP-S6e]/126946738 [RP-S6e] (phosphorylation)
- the complex of STK11 + STRADA/STRADB + CAB39/CAB39L -> PRKAA2/PRKAA1 (phosphorylation)
- SLC38A9 -> LAMTOR1 group (LAMTOR1, LAMTOR2, LAMTOR3, LAMTOR4, LAMTOR5, 126933872 [LAMTOR5], 126962829 [LAMTOR5])
- LAMTOR1 group -> the complex of RRAGA/RRAGB + RRAGD/RRAGC
- the complex of RRAGA/RRAGB + RRAGD/RRAGC -> MTOR
- ATP6V1A group (ATP6V1A, ATP6V1B1, ATP6V1B2, ATP6V1C2, ATP6V1C1, ATP6V1D, ATP6V1E1, ATP6V1E2, ATP6V1F, ATP6V1G1, ATP6V1G3, ATP6V1G2, ATP6V1H, 126955010 [ATPeV1A], 126935228 [ATPeV1E], 126930200 [ATPeV1F], 126929766 [ATPeV1G], 126952322 [ATPeV1G], 126958612 [ATPeV1G], 126958613 [ATPeV1G]) -> LAMTOR1 group
- FNIP1/FNIP2 --- FLCN
- the complex of FLCN + FNIP1/FNIP2 -> the complex of RRAGA/RRAGB + RRAGD/RRAGC
- SKP2 -| RRAGA/RRAGB (ubiquitination)
- RNF152 -| RRAGA/RRAGB (ubiquitination)
- WNT1 group (WNT1, WNT2B, WNT2, WNT3A, WNT3, WNT4, WNT5B, WNT5A, WNT6, WNT7A, WNT7B, WNT8A, WNT8B, WNT9A, WNT9B, WNT10B, WNT10A, WNT11, WNT16) -> the complex of FZD7 group (FZD7, FZD1, FZD2, FZD3, FZD4, FZD5, FZD8, FZD6, FZD10, FZD9) + LRP6/LRP5
- the complex of FZD7 group + LRP6/LRP5 -> DVL2/DVL3/DVL1
- DVL2/DVL3/DVL1 -| GSK3B
- GSK3B -> the complex of TSC1/TSC2 + TBC1D7 (phosphorylation)
- TNF -> TNFRSF1A
- TNFRSF1A -> IKBKB
- IKBKB -| the complex of TSC1/TSC2 + TBC1D7 (phosphorylation)
- FZD7 group --- LRP6/LRP5
- DDIT4 -> the complex of TSC1/TSC2 + TBC1D7
- DEPTOR -| MTOR
- PTEN -| Phosphatidylinositol-3,4,5-trisphosphate (phosphorylation)
- Phosphatidylinositol-3,4,5-trisphosphate -> 126944637 [PDPK1]/126944712 [PDPK1]
- 126944637 [PDPK1]/126944712 [PDPK1] -> AKT2/AKT3/AKT1 (phosphorylation)
- AKT2/AKT3/AKT1 -> CHUK
- AKT2/AKT3/AKT1 -| AKT1S1; the complex of TSC1/TSC2 + TBC1D7 (phosphorylation)
- AKT1S1 -| RPTOR; MTOR
- CHUK -> MTOR (phosphorylation)
- MTOR --- RICTOR
- MTOR -> RHOA; PRKCA/PRKCB/PRKCG; SGK1 (phosphorylation)
- RICTOR --- MAPKAP1; PRR5L/PRR5
- IGF1/INS -> IGF1R/INSR
- IGF1R/INSR -> GRB2; IRS1
- GRB2 -> SOS1/SOS2
- SOS1/SOS2 -> HRAS/KRAS/NRAS
- HRAS/KRAS/NRAS -> BRAF/RAF1
- BRAF/RAF1 -> MAP2K1/MAP2K2 (phosphorylation)
- MAP2K1/MAP2K2 -> MAPK1/MAPK3 (phosphorylation)
- MAPK1/MAPK3 -> RPS6KA3 group (RPS6KA3, RPS6KA6, RPS6KA2, RPS6KA1) (phosphorylation)
- MAPK1/MAPK3 -| the complex of TSC1/TSC2 + TBC1D7 (phosphorylation)
- RPS6KA3 group -| the complex of TSC1/TSC2 + TBC1D7 (phosphorylation)
- IRS1 -> PIK3CA group (PIK3CA, PIK3CB, PIK3CD, PIK3R2, PIK3R1, PIK3R3) (phosphorylation)
- PIK3CA group -> Phosphatidylinositol-3,4,5-trisphosphate
- PIK3CA group -> MTOR (phosphorylation)
- GRB10 -| IGF1R/INSR
- RPS6KB1/126935360 [RPS6KB] -| IRS1 (phosphorylation)

[Genes]
- MAPK1 (126929669): mitogen-activated protein kinase 1 [K04371; EC 2.7.11.24]
- ATP6V1E1 (126929711): V-type H+-transporting ATPase subunit E [K02150]
- 126929766: V-type H+-transporting ATPase subunit G [K02152]
- WNT10B (126930177): wingless-type MMTV integration site family, member 10 [K01357]
- WNT1 (126930178): wingless-type MMTV integration site family, member 1 [K03209]
- 126930200: V-type H+-transporting ATPase subunit F [K02151]
- LAMTOR5 (126930218): ragulator complex protein LAMTOR5 [K16344]
- WNT5B (126930247): wingless-type MMTV integration site family, member 5 [K00444]
- TNFRSF1A (126930443): tumor necrosis factor receptor superfamily member 1A isoform X1 [K03158]
- WNT2B (126930501): wingless-type MMTV integration site family, member 2 [K00182]
- ULK1 (126930540): serine/threonine-protein kinase ULK1 isoform X1 [K21357; EC 2.7.11.1]
- FZD10 (126930546): frizzled-10 [K02842]
- CLIP1 (126930591): CAP-Gly domain-containing linker protein 1 isoform X1 [K10421]
- LRP6 (126930738): low-density lipoprotein receptor-related protein 6 [K03068]
- NRAS (126930824): GTPase NRas [K07828]
- EIF4B (126931107): translation initiation factor 4B [K03258]
- KRAS (126931572): GTPase KRas [K07827]
- IGF1 (126931779): insulin-like growth factor I isoform X1 [K05459]
- STRADB (126932118): STE20-related kinase adapter protein beta [K17532]
- FZD7 (126932182): frizzled 1/7 [K02432]
- CAB39 (126932377): calcium binding protein 39 [K08272]
- EIF4E2 (126932386): translation initiation factor 4E [K03259]
- PRKAA2 (126932625): 5'-AMP-activated protein kinase catalytic subunit alpha-2 isoform X1 [K07198; EC 2.7.11.31]
- IRS1 (126932885): insulin receptor substrate 1 [K16172]
- WNT10A (126933003): wingless-type MMTV integration site family, member 10 [K01357]
- WNT6 (126933008): wingless-type MMTV integration site family, member 6 [K00445]
- FZD5 (126933089): frizzled 5/8 [K02375]
- SOS1 (126933534): son of sevenless [K03099]
- LPIN1 (126933775): phosphatidate phosphatase LPIN1 isoform X1 [K15728; EC 3.1.3.4]
- ATP6V1C2 (126933787): V-type H+-transporting ATPase subunit C [K02148]
- 126933872: ragulator complex protein LAMTOR5 [K16344]
- ATP6V1E2 (126933977): V-type H+-transporting ATPase subunit E [K02150]
- ATP6V1B1 (126934029): V-type H+-transporting ATPase subunit B [K02147]
- LAMTOR2 (126934787): ragulator complex protein LAMTOR2 [K20398]
- FZD4 (126934903): frizzled-4 isoform X1 [K02354]
- WNT11 (126935098): wingless-type MMTV integration site family, member 11 [K01384]
- 126935228: V-type H+-transporting ATPase subunit E [K02150]
- LAMTOR1 (126935252): ragulator complex protein LAMTOR1 [K20397]
- 126935360: ribosomal protein S6 kinase beta [K04688; EC 2.7.11.1]
- SLC3A2 (126935461): 4F2 cell-surface antigen heavy chain isoform X1 [K06519]
- HRAS (126935869): GTPase HRas isoform X1 [K02833]
- INS (126935873): insulin isoform X1 [K04526]
- LRP5 (126935940): low-density lipoprotein receptor-related protein 5 isoform X1 [K03068]
- WNT9A (126935947): wingless-type MMTV integration site family, member 9 [K01064]
- WNT3A (126936033): wingless-type MMTV integration site family, member 3 [K00312]
- PRR5L (126936617): proline-rich protein 5-like isoform X1 [K20411]
- TSC1 (126936889): tuberous sclerosis 1 [K07206]
- MAPKAP1 (126937191): target of rapamycin complex 2 subunit MAPKAP1 isoform X1 [K20410]
- ATP6V1G1 (126937541): V-type H+-transporting ATPase subunit G [K02152]
- 126937697: small subunit ribosomal protein S6e [K02991]
- RRAGA (126937698): Ras-related GTP-binding protein A/B [K16185]
- WNT3 (126938314): wingless-type MMTV integration site family, member 3 [K00312]
- PRKCA (126938340): protein kinase C alpha type isoform X1 [K02677; EC 2.7.11.13]
- FZD2 (126938678): frizzled 2 [K02235]
- FLCN (126938799): folliculin [K09594]
- WNT9B (126938932): wingless-type MMTV integration site family, member 9 [K01064]
- ULK2 (126939023): serine/threonine-protein kinase ULK2 isoform X1 [K08269; EC 2.7.11.1]
- RPTOR (126939145): regulatory-associated protein of mTOR [K07204]
- GRB2 (126939255): growth factor receptor-bound protein 2 [K04364]
- RPS6KB1 (126939388): ribosomal protein S6 kinase beta [K04688; EC 2.7.11.1]
- STRADA (126939550): STE20-related kinase adapter protein alpha [K08271]
- DVL2 (126939681): segment polarity protein dishevelled [K02353]
- ATP6V1G3 (126939740): V-type H+-transporting ATPase subunit G [K02152]
- CAB39L (126940442): calcium binding protein 39 [K08272]
- LPIN2 (126941161): phosphatidate phosphatase LPIN2 isoform X1 [K15728; EC 3.1.3.4]
- SEH1L (126941217): nucleoporin SEH1 isoform X1 [K14299]
- RNF152 (126941387): E3 ubiquitin-protein ligase RNF152 [K15705; EC 2.3.2.27]
- 126941758: translation initiation factor 4B [K03258]
- 126941928: small subunit ribosomal protein S6e [K02991]
- AKT2 (126942032): RAC serine/threonine-protein kinase [K04456; EC 2.7.11.1]
- PIK3R2 (126942202): phosphatidylinositol 3-kinase regulatory subunit beta isoform X1 [K02649]
- INSR (126942469): insulin receptor isoform X1 [K04527; EC 2.7.10.1]
- MAP2K2 (126942673): mitogen-activated protein kinase kinase 2 [K04369; EC 2.7.12.2]
- STK11 (126942954): serine/threonine-protein kinase 11 [K07298; EC 2.7.11.1]
- AKT3 (126943096): RAC serine/threonine-protein kinase [K04456; EC 2.7.11.1]
- AKT1S1 (126943131): proline-rich AKT1 substrate 1 isoform X1 [K16184]
- PRKCG (126943319): classical protein kinase C gamma type [K19663; EC 2.7.11.13]
- WDR59 (126943709): GATOR complex protein WDR59 isoform X1 [K20409]
- SLC7A5 (126944301): large neutral amino acids transporter small subunit 1 [K13780]
- PRKCB (126944386): classical protein kinase C beta type [K19662; EC 2.7.11.13]
- MAPK3 (126944456): mitogen-activated protein kinase 3 isoform X1 [K04371; EC 2.7.11.24]
- TSC2 (126944570): tuberin isoform X1 [K07207]
- TELO2 (126944601): telomere length regulation protein TEL2 homolog isoform X1 [K11137]
- 126944637: 3-phosphoinositide-dependent protein kinase 1 [K06276; EC 2.7.11.1]
- MLST8 (126944692): target of rapamycin complex subunit LST8 [K08266]
- 126944712: LOW QUALITY PROTEIN: 3-phosphoinositide-dependent protein kinase 1-like [K06276; EC 2.7.11.1]
- WDR24 (126944829): GATOR complex protein WDR24 [K20408]
- NPRL3 (126944840): GATOR complex protein NPRL3 isoform X1 [K20406]
- RPS6KA3 (126945242): ribosomal protein S6 kinase alpha-1/2/3/6 [K04373; EC 2.7.11.1]
- RPS6KA6 (126946218): ribosomal protein S6 kinase alpha-1/2/3/6 [K04373; EC 2.7.11.1]
- RRAGB (126946528): Ras-related GTP-binding protein A/B [K16185]
- 126946738: small subunit ribosomal protein S6e [K02991]
- 126947183: translation initiation factor 4E [K03259]
- PIK3CA (126947557): phosphatidylinositol 4,5-bisphosphate 3-kinase catalytic subunit alpha isoform [K00922; EC 2.7.1.153]
- WNT5A (126947624): wingless-type MMTV integration site family, member 5 [K00444]
- ATP6V1A (126947782): V-type H+-transporting ATPase subunit A [K02145; EC 7.1.2.2]
- PIK3CB (126948170): phosphatidylinositol 4,5-bisphosphate 3-kinase catalytic subunit beta isoform [K00922; EC 2.7.1.153]
- DVL3 (126948407): segment polarity protein dishevelled [K02353]
- NPRL2 (126948706): GATOR complex protein NPRL2 isoform X1 [K20405]
- RHOA (126948741): transforming protein RhoA [K04513]
- RAF1 (126949054): RAF proto-oncogene serine/threonine-protein kinase [K04366; EC 2.7.11.1]
- SEC13 (126949067): protein SEC13 homolog isoform X1 [K14004]
- WNT7A (126949140): wingless-type MMTV integration site family, member 7 [K00572]
- GSK3B (126949239): glycogen synthase kinase-3 beta isoform X1 [K03083; EC 2.7.11.26]
- BRAF (126949633): B-Raf proto-oncogene serine/threonine-protein kinase [K04365; EC 2.7.11.1]
- FZD1 (126949919): frizzled 1/7 [K02432]
- MIOS (126949949): GATOR complex protein MIOS [K20407]
- FZD9 (126950358): frizzled-9 [K02842]
- CASTOR2 (126950380): cytosolic arginine sensor for mTORC1 subunit 2 [K23081]
- LAMTOR4 (126950532): ragulator complex protein LAMTOR4 [K20399]
- WNT16 (126950813): wingless-type MMTV integration site family, member 16 [K01558]
- ATP6V1F (126951162): V-type H+-transporting ATPase subunit F [K02151]
- WNT2 (126951195): wingless-type MMTV integration site family, member 2 [K00182]
- GRB10 (126951469): growth factor receptor-bound protein 10 isoform X1 [K20064]
- RHEB (126951632): Ras homolog enriched in brain [K07208]
- DVL1 (126951679): segment polarity protein dishevelled [K02353]
- 126952322: V-type H+-transporting ATPase subunit G [K02152]
- MTOR (126952739): serine/threonine-protein kinase mTOR [K07203; EC 2.7.11.1]
- SGK1 (126952874): serum/glucocorticoid-regulated kinase 1 [K13302; EC 2.7.11.1]
- PIK3CD (126952893): phosphatidylinositol 4,5-bisphosphate 3-kinase catalytic subunit delta isoform isoform X1 [K00922; EC 2.7.1.153]
- TNF (126953141): tumor necrosis factor isoform X1 [K03156]
- ATP6V1G2 (126953173): V-type H+-transporting ATPase subunit G [K02152]
- TBC1D7 (126953721): TBC1 domain family member 7 isoform X1 [K20396]
- RPS6KA2 (126953765): ribosomal protein S6 kinase alpha-1/2/3/6 [K04373; EC 2.7.11.1]
- RRAGD (126953832): Ras-related GTP-binding protein C/D [K16186]
- EIF4E (126954783): translation initiation factor 4E [K03259]
- FNIP2 (126954895): folliculin-interacting protein 2 [K20401]
- 126955010: V-type H+-transporting ATPase subunit A [K02145; EC 7.1.2.2]
- LAMTOR3 (126955217): ragulator complex protein LAMTOR3 [K04370]
- FNIP1 (126955964): folliculin-interacting protein 1 [K20400]
- EIF4E1B (126956370): translation initiation factor 4E [K03259]
- RICTOR (126956440): rapamycin-insensitive companion of mTOR isoform X1 [K08267]
- PRKAA1 (126956450): 5'-AMP-activated protein kinase catalytic subunit alpha-1 isoform X1 [K07198; EC 2.7.11.31]
- PIK3R1 (126956531): phosphatidylinositol 3-kinase regulatory subunit alpha isoform X1 [K02649]
- WNT4 (126956796): wingless-type MMTV integration site family, member 4 [K00408]
- SKP2 (126957088): F-box and leucine-rich repeat protein 1 (S-phase kinase-associated protein 2) [K03875]
- RPS6KA1 (126957229): ribosomal protein S6 kinase alpha-1/2/3/6 [K04373; EC 2.7.11.1]
- SLC38A9 (126957366): sodium-coupled neutral amino acid transporter 9 isoform X1 [K14995]
- SESN2 (126957499): sestrin 2 [K20394]
- WNT8A (126957556): wingless-type MMTV integration site family, member 8 [K00714]
- MAP2K1 (126957976): mitogen-activated protein kinase kinase 1 [K04368; EC 2.7.12.2]
- SOS2 (126958499): son of sevenless [K03099]
- 126958612: V-type H+-transporting ATPase subunit G [K02152]
- 126958613: V-type H+-transporting ATPase subunit G [K02152]
- ATP6V1D (126958659): V-type H+-transporting ATPase subunit D [K02149]
- IGF1R (126959327): insulin-like growth factor 1 receptor isoform X1 [K05087; EC 2.7.10.1]
- AKT1 (126959416): RAC serine/threonine-protein kinase [K04456; EC 2.7.11.1]
- RRAGC (126959940): Ras-related GTP-binding protein C/D [K16186]
- IKBKB (126960750): inhibitor of nuclear factor kappa-B kinase subunit beta [K07209; EC 2.7.11.10]
- FZD6 (126960879): frizzled 6 [K02376]
- ATP6V1C1 (126960887): V-type H+-transporting ATPase subunit C [K02148]
- EIF4EBP1 (126961225): eukaryotic translation initiation factor 4E binding protein 1 [K07205]
- ATP6V1H (126961417): V-type H+-transporting ATPase subunit H [K02144]
- PIK3R3 (126961422): phosphatidylinositol 3-kinase regulatory subunit gamma isoform X1 [K02649]
- ATP6V1B2 (126961447): V-type H+-transporting ATPase subunit B [K02147]
- DEPTOR (126961623): DEP domain-containing mTOR-interacting protein [K20402]
- FZD3 (126961767): frizzled 3 [K02329]
- FZD8 (126962319): frizzled 5/8 [K02375]
- DDIT4 (126962526): DNA-damage-inducible transcript 4 [K08270]
- 126962829: ragulator complex protein LAMTOR5 [K16344]
- CHUK (126963067): inhibitor of nuclear factor kappa-B kinase subunit alpha [K04467; EC 2.7.11.10]
- WNT8B (126963076): wingless-type MMTV integration site family, member 8 [K00714]
- PTEN (126963336): phosphatidylinositol 3,4,5-trisphosphate 3-phosphatase and dual-specificity protein phosphatase PTEN isoform X1 [K01110; EC 3.1.3.16, 3.1.3.48, 3.1.3.67]
- PRR5 (126963613): proline-rich protein 5 isoform X1 [K20411]
- WNT7B (126963624): wingless-type MMTV integration site family, member 7 [K00572]
- LPIN3 (126963906): phosphatidate phosphatase LPIN3 isoform X1 [K15728; EC 3.1.3.4]
- DEPDC5 (126963915): GATOR complex protein DEPDC5 isoform X1 [K20404]
- CASTOR1 (126963943): cytosolic arginine sensor for mTORC1 subunit 1 [K23080]
- TTI1 (126964174): TELO2-interacting protein 1 homolog [K20403]

[Compounds on the reference map, across all species]
AMP; L-Arginine; L-Leucine; Phosphatidylinositol-3,4,5-trisphosphate

[Related pathways]
- Glycerolipid metabolism; MAPK signaling pathway; Autophagy - animal; PI3K-Akt signaling pathway; AMPK signaling pathway; Regulation of actin cytoskeleton; Insulin signaling pathway
